# RNA processing > organelle machinery > RNA modification > C-to-U RNA editing > PPR-type RNA editing factor activities > RNA editing factor (MEF13)

Organism: Brassica napus
Source: MapMan bin assignment (PLAZA 5.0)

Genes assigned to this bin (1):
- BNapus_Darmor_BZH_scaffold_208p00130

Identifier: 16.11.3.3.4.11
Parent bin: RNA processing > organelle machinery > RNA modification > C-to-U RNA editing > PPR-type RNA editing factor activities
